Organism: Tarenaya hassleriana
Source: PlantRegMap
Method: promoter scan with the factor's binding motif, no further support

Genes with the motif in their promoter (1278):
LOC104798335, LOC104798336, LOC104798352, LOC104798402, LOC104798447, LOC104798459, LOC104798484, LOC104798485, LOC104798496, LOC104798499, LOC104798536, LOC104798563, LOC104798589, LOC104798609, LOC104798618, LOC104798622, LOC104798672, LOC104798681, LOC104798682, LOC104798687, LOC104798691, LOC104798696, LOC104798717, LOC104798730, LOC104798764,
LOC104798793, LOC104798799, LOC104798822, LOC104798831, LOC104798846, LOC104798860, LOC104798881, LOC104798883, LOC104798916, LOC104798992, LOC104799019, LOC104799069, LOC104799103, LOC104799134, LOC104799184, LOC104799232, LOC104799327, LOC104799335, LOC104799354, LOC104799357, LOC104799368, LOC104799432, LOC104799456, LOC104799488, LOC104799500,
LOC104799548, LOC104799560, LOC104799631, LOC104799670, LOC104799675, LOC104799684, LOC104799704, LOC104799734, LOC104799735, LOC104799780, LOC104799781, LOC104799799, LOC104799813, LOC104799840, LOC104799844, LOC104799874, LOC104799895, LOC104799977, LOC104799982, LOC104799985, LOC104800012, LOC104800020, LOC104800023, LOC104800031, LOC104800033,
LOC104800047, LOC104800093, LOC104800095, LOC104800097, LOC104800098, LOC104800105, LOC104800108, LOC104800118, LOC104800133, LOC104800134, LOC104800140, LOC104800155, LOC104800187, LOC104800254, LOC104800270, LOC104800331, LOC104800345, LOC104800421, LOC104800424, LOC104800509, LOC104800521, LOC104800545, LOC104800549, LOC104800550, LOC104800557,
LOC104800580, LOC104800615, LOC104800625, LOC104800633, LOC104800650, LOC104800660, LOC104800696, LOC104800752, LOC104800757, LOC104800780, LOC104800826, LOC104800992, LOC104800996, LOC104801015, LOC104801019, LOC104801041, LOC104801077, LOC104801100, LOC104801101, LOC104801129, LOC104801208, LOC104801228, LOC104801231, LOC104801243, LOC104801259,
LOC104801290, LOC104801313, LOC104801383, LOC104801422, LOC104801424, LOC104801440, LOC104801457, LOC104801462, LOC104801466, LOC104801473, LOC104801475, LOC104801488, LOC104801489, LOC104801498, LOC104801530, LOC104801543, LOC104801576, LOC104801611, LOC104801613, LOC104801627, LOC104801644, LOC104801649, LOC104801686, LOC104801708, LOC104801709,
LOC104801711, LOC104801740, LOC104801741, LOC104801785, LOC104801801, LOC104801823, LOC104801824, LOC104801862, LOC104801873, LOC104801875, LOC104801878, LOC104801898, LOC104801908, LOC104801910, LOC104801926, LOC104801950, LOC104801953, LOC104801958, LOC104801967, LOC104802014, LOC104802017, LOC104802046, LOC104802054, LOC104802077, LOC104802085,
LOC104802101, LOC104802114, LOC104802162, LOC104802167, LOC104802176, LOC104802177, LOC104802178, LOC104802212, LOC104802215, LOC104802269, LOC104802276, LOC104802347, LOC104802356, LOC104802363, LOC104802366, LOC104802368, LOC104802435, LOC104802456, LOC104802457, LOC104802464, LOC104802469, LOC104802484, LOC104802495, LOC104802502, LOC104802548,
LOC104802564, LOC104802574, LOC104802575, LOC104802628, LOC104802644, LOC104802659, LOC104802715, LOC104802731, LOC104802750, LOC104802775, LOC104802806, LOC104802811, LOC104802823, LOC104802849, LOC104802867, LOC104802868, LOC104802901, LOC104802914, LOC104802939, LOC104802945, LOC104802973, LOC104802977, LOC104802999, LOC104803026, LOC104803031,
LOC104803081, LOC104803085, LOC104803115, LOC104803159, LOC104803230, LOC104803233, LOC104803237, LOC104803284, LOC104803337, LOC104803407, LOC104803413, LOC104803420, LOC104803504, LOC104803506, LOC104803509, LOC104803554, LOC104803573, LOC104803617, LOC104803648, LOC104803650, LOC104803680, LOC104803747, LOC104803748, LOC104803762, LOC104803763,
LOC104803872, LOC104803876, LOC104803891, LOC104803911, LOC104803965, LOC104803967, LOC104803970, LOC104803977, LOC104803982, LOC104804058, LOC104804107, LOC104804110, LOC104804190, LOC104804215, LOC104804265, LOC104804267, LOC104804292, LOC104804296, LOC104804300, LOC104804326, LOC104804353, LOC104804357, LOC104804385, LOC104804429, LOC104804453,
LOC104804455, LOC104804507, LOC104804513, LOC104804520, LOC104804526, LOC104804531, LOC104804544, LOC104804547, LOC104804621, LOC104804635, LOC104804638, LOC104804641, LOC104804664, LOC104804680, LOC104804740, LOC104804782, LOC104804784, LOC104804790, LOC104804817, LOC104804833, LOC104804853, LOC104804855, LOC104804856, LOC104804859, LOC104804860,
LOC104804883, LOC104804889, LOC104804908, LOC104804912, LOC104804920, LOC104804946, LOC104804956, LOC104804963, LOC104804994, LOC104804995, LOC104804999, LOC104805044, LOC104805049, LOC104805077, LOC104805112, LOC104805122, LOC104805126, LOC104805130, LOC104805151, LOC104805152, LOC104805178, LOC104805194, LOC104805249, LOC104805251, LOC104805276,
LOC104805278, LOC104805292, LOC104805324, LOC104805327, LOC104805328, LOC104805341, LOC104805368, LOC104805429, LOC104805432, LOC104805445, LOC104805452, LOC104805453, LOC104805469, LOC104805470, LOC104805553, LOC104805557, LOC104805570, LOC104805581, LOC104805624, LOC104805680, LOC104805694, LOC104805717, LOC104805718, LOC104805747, LOC104805786,
LOC104805801, LOC104805819, LOC104805862, LOC104805867, LOC104805892, LOC104805907, LOC104805951, LOC104805952, LOC104805974, LOC104805983, LOC104805999, LOC104806011, LOC104806031, LOC104806041, LOC104806048, LOC104806058, LOC104806090, LOC104806101, LOC104806102, LOC104806150, LOC104806159, LOC104806201, LOC104806226, LOC104806257, LOC104806266,
LOC104806278, LOC104806345, LOC104806354, LOC104806388, LOC104806404, LOC104806412, LOC104806447, LOC104806452, LOC104806455, LOC104806482, LOC104806489, LOC104806509, LOC104806683, LOC104806717, LOC104806723, LOC104806748, LOC104806749, LOC104806766, LOC104806806, LOC104806815, LOC104806862, LOC104806864, LOC104806870, LOC104806875, LOC104806916,
LOC104806918, LOC104806988, LOC104806999, LOC104807011, LOC104807012, LOC104807027, LOC104807029, LOC104807052, LOC104807091, LOC104807107, LOC104807109, LOC104807127, LOC104807137, LOC104807142, LOC104807200, LOC104807218, LOC104807246, LOC104807265, LOC104807268, LOC104807270, LOC104807290, LOC104807361, LOC104807413, LOC104807433, LOC104807474,
LOC104807487, LOC104807529, LOC104807615, LOC104807630, LOC104807631, LOC104807633, LOC104807664, LOC104807665, LOC104807675, LOC104807676, LOC104807680, LOC104807681, LOC104807700, LOC104807732, LOC104807737, LOC104807738, LOC104807813, LOC104807839, LOC104807855, LOC104807872, LOC104807897, LOC104807908, LOC104807930, LOC104807970, LOC104807971,
LOC104807982, LOC104808018, LOC104808029, LOC104808114, LOC104808115, LOC104808130, LOC104808134, LOC104808177, LOC104808203, LOC104808243, LOC104808262, LOC104808285, LOC104808309, LOC104808315, LOC104808321, LOC104808333, LOC104808344, LOC104808362, LOC104808426, LOC104808489, LOC104808496, LOC104808545, LOC104808556, LOC104808560, LOC104808573,
LOC104808575, LOC104808617, LOC104808668, LOC104808740, LOC104808758, LOC104808768, LOC104808872, LOC104808895, LOC104808899, LOC104808914, LOC104808924, LOC104808948, LOC104808971, LOC104808996, LOC104809002, LOC104809012, LOC104809041, LOC104809044, LOC104809073, LOC104809093, LOC104809156, LOC104809173, LOC104809174, LOC104809194, LOC104809229,
LOC104809254, LOC104809290, LOC104809304, LOC104809305, LOC104809318, LOC104809323, LOC104809326, LOC104809332, LOC104809391, LOC104809412, LOC104809418, LOC104809444, LOC104809519, LOC104809554, LOC104809581, LOC104809628, LOC104809664, LOC104809696, LOC104809702, LOC104809760, LOC104809761, LOC104809766, LOC104809767, LOC104809845, LOC104809850,
LOC104809855, LOC104809858, LOC104809864, LOC104809986, LOC104810061, LOC104810121, LOC104810122, LOC104810150, LOC104810156, LOC104810160, LOC104810180, LOC104810189, LOC104810213, LOC104810219, LOC104810236, LOC104810298, LOC104810324, LOC104810374, LOC104810437, LOC104810486, LOC104810495, LOC104810535, LOC104810550, LOC104810573, LOC104810580,
LOC104810581, LOC104810594, LOC104810603, LOC104810638, LOC104810655, LOC104810665, LOC104810676, LOC104810689, LOC104810691, LOC104810692, LOC104810757, LOC104810771, LOC104810786, LOC104810813, LOC104810818, LOC104810847, LOC104810858, LOC104810861, LOC104810889, LOC104811024, LOC104811053, LOC104811064, LOC104811089, LOC104811090, LOC104811093,
LOC104811168, LOC104811177, LOC104811194, LOC104811211, LOC104811265, LOC104811311, LOC104811322, LOC104811336, LOC104811350, LOC104811354, LOC104811447, LOC104811449, LOC104811469, LOC104811540, LOC104811568, LOC104811595, LOC104811618, LOC104811627, LOC104811678, LOC104811679, LOC104811734, LOC104811787, LOC104811845, LOC104811901, LOC104811951,
LOC104811959, LOC104811960, LOC104811961, LOC104812077, LOC104812085, LOC104812100, LOC104812126, LOC104812128, LOC104812132, LOC104812227, LOC104812241, LOC104812303, LOC104812327, LOC104812328, LOC104812364, LOC104812366, LOC104812385, LOC104812392, LOC104812397, LOC104812439, LOC104812445, LOC104812457, LOC104812472, LOC104812491, LOC104812494,
LOC104812495, LOC104812556, LOC104812580, LOC104812613, LOC104812620, LOC104812698, LOC104812705, LOC104812713, LOC104812731, LOC104812735, LOC104812740, LOC104812785, LOC104812839, LOC104812916, LOC104813000, LOC104813018, LOC104813076, LOC104813087, LOC104813122, LOC104813176, LOC104813195, LOC104813201, LOC104813232, LOC104813263, LOC104813277,
LOC104813281, LOC104813296, LOC104813337, LOC104813361, LOC104813392, LOC104813394, LOC104813425, LOC104813438, LOC104813457, LOC104813459, LOC104813462, LOC104813473, LOC104813505, LOC104813509, LOC104813512, LOC104813518, LOC104813540, LOC104813673, LOC104813728, LOC104813780, LOC104813826, LOC104813852, LOC104813885, LOC104813917, LOC104813947,
LOC104813965, LOC104813983, LOC104813999, LOC104814039, LOC104814052, LOC104814065, LOC104814067, LOC104814081, LOC104814090, LOC104814094, LOC104814106, LOC104814113, LOC104814123, LOC104814127, LOC104814128, LOC104814136, LOC104814186, LOC104814194, LOC104814197, LOC104814268, LOC104814287, LOC104814289, LOC104814294, LOC104814358, LOC104814374,
LOC104814377, LOC104814395, LOC104814396, LOC104814397, LOC104814410, LOC104814425, LOC104814486, LOC104814491, LOC104814493, LOC104814509, LOC104814542, LOC104814556, LOC104814572, LOC104814573, LOC104814575, LOC104814582, LOC104814601, LOC104814605, LOC104814645, LOC104814665, LOC104814696, LOC104814699, LOC104814700, LOC104814721, LOC104814729,
LOC104814786, LOC104814788, LOC104814805, LOC104814833, LOC104814835, LOC104814840, LOC104814843, LOC104814844, LOC104814910, LOC104814932, LOC104814944, LOC104814955, LOC104814957, LOC104815029, LOC104815033, LOC104815034, LOC104815044, LOC104815045, LOC104815058, LOC104815062, LOC104815082, LOC104815136, LOC104815151, LOC104815162, LOC104815204,
LOC104815342, LOC104815439, LOC104815446, LOC104815457, LOC104815510, LOC104815524, LOC104815530, LOC104815612, LOC104815632, LOC104815663, LOC104815664, LOC104815696, LOC104815714, LOC104815758, LOC104815915, LOC104815924, LOC104815925, LOC104815959, LOC104815962, LOC104815972, LOC104815988, LOC104816018, LOC104816065, LOC104816070, LOC104816073,
LOC104816091, LOC104816093, LOC104816099, LOC104816121, LOC104816202, LOC104816218, LOC104816240, LOC104816249, LOC104816263, LOC104816271, LOC104816317, LOC104816340, LOC104816357, LOC104816359, LOC104816386, LOC104816428, LOC104816456, LOC104816457, LOC104816462, LOC104816463, LOC104816477, LOC104816485, LOC104816501, LOC104816539, LOC104816603,
LOC104816605, LOC104816610, LOC104816619, LOC104816621, LOC104816636, LOC104816691, LOC104816726, LOC104816739, LOC104816793, LOC104816833, LOC104816870, LOC104816892, LOC104816956, LOC104816965, LOC104816972, LOC104816986, LOC104816997, LOC104816998, LOC104817013, LOC104817030, LOC104817078, LOC104817088, LOC104817101, LOC104817118, LOC104817165,
LOC104817166, LOC104817196, LOC104817230, LOC104817265, LOC104817272, LOC104817289, LOC104817300, LOC104817316, LOC104817338, LOC104817358, LOC104817401, LOC104817426, LOC104817444, LOC104817465, LOC104817487, LOC104817498, LOC104817503, LOC104817510, LOC104817512, LOC104817554, LOC104817555, LOC104817556, LOC104817567, LOC104817613, LOC104817664,
LOC104817665, LOC104817679, LOC104817749, LOC104817778, LOC104817782, LOC104817791, LOC104817800, LOC104817823, LOC104817825, LOC104817826, LOC104817827, LOC104817848, LOC104817910, LOC104817981, LOC104817982, LOC104817986, LOC104817996, LOC104818007, LOC104818041, LOC104818043, LOC104818050, LOC104818056, LOC104818062, LOC104818065, LOC104818079,
LOC104818100, LOC104818105, LOC104818115, LOC104818164, LOC104818186, LOC104818216, LOC104818219, LOC104818220, LOC104818222, LOC104818245, LOC104818284, LOC104818292, LOC104818305, LOC104818357, LOC104818364, LOC104818412, LOC104818431, LOC104818449, LOC104818453, LOC104818455, LOC104818475, LOC104818517, LOC104818520, LOC104818551, LOC104818575,
LOC104818593, LOC104818594, LOC104818635, LOC104818662, LOC104818690, LOC104818750, LOC104818796, LOC104818797, LOC104818832, LOC104818843, LOC104818875, LOC104818899, LOC104818959, LOC104818977, LOC104818991, LOC104819029, LOC104819036, LOC104819037, LOC104819058, LOC104819098, LOC104819121, LOC104819159, LOC104819168, LOC104819217, LOC104819218,
LOC104819265, LOC104819298, LOC104819326, LOC104819339, LOC104819340, LOC104819498, LOC104819505, LOC104819558, LOC104819699, LOC104819739, LOC104819759, LOC104819774, LOC104819781, LOC104819783, LOC104819787, LOC104819792, LOC104819797, LOC104819804, LOC104819811, LOC104819832, LOC104819874, LOC104819880, LOC104819910, LOC104819912, LOC104819961,
LOC104820025, LOC104820026, LOC104820083, LOC104820086, LOC104820110, LOC104820134, LOC104820155, LOC104820165, LOC104820170, LOC104820195, LOC104820210, LOC104820324, LOC104820351, LOC104820361, LOC104820377, LOC104820391, LOC104820406, LOC104820431, LOC104820446, LOC104820465, LOC104820506, LOC104820512, LOC104820538, LOC104820583, LOC104820589,
LOC104820591, LOC104820667, LOC104820695, LOC104820704, LOC104820719, LOC104820732, LOC104820752, LOC104820753, LOC104820757, LOC104820792, LOC104820853, LOC104820857, LOC104820914, LOC104820924, LOC104820926, LOC104820939, LOC104820952, LOC104820978, LOC104821006, LOC104821015, LOC104821041, LOC104821046, LOC104821091, LOC104821134, LOC104821135,
LOC104821162, LOC104821174, LOC104821175, LOC104821180, LOC104821190, LOC104821198, LOC104821226, LOC104821234, LOC104821238, LOC104821248, LOC104821261, LOC104821275, LOC104821276, LOC104821285, LOC104821307, LOC104821432, LOC104821438, LOC104821470, LOC104821533, LOC104821535, LOC104821559, LOC104821570, LOC104821583, LOC104821586, LOC104821598,
LOC104821614, LOC104821665, LOC104821668, LOC104821682, LOC104821687, LOC104821694, LOC104821697, LOC104821701, LOC104821723, LOC104821732, LOC104821759, LOC104821829, LOC104821865, LOC104821867, LOC104821896, LOC104821917, LOC104822041, LOC104822046, LOC104822141, LOC104822150, LOC104822155, LOC104822165, LOC104822184, LOC104822189, LOC104822200,
LOC104822240, LOC104822247, LOC104822255, LOC104822280, LOC104822293, LOC104822300, LOC104822494, LOC104822501, LOC104822517, LOC104822519, LOC104822522, LOC104822536, LOC104822566, LOC104822595, LOC104822613, LOC104822614, LOC104822625, LOC104822637, LOC104822686, LOC104822694, LOC104822705, LOC104822747, LOC104822752, LOC104822804, LOC104822805,
LOC104822809, LOC104822869, LOC104822873, LOC104822884, LOC104822926, LOC104822928, LOC104822999, LOC104823011, LOC104823056, LOC104823088, LOC104823090, LOC104823119, LOC104823123, LOC104823136, LOC104823157, LOC104823215, LOC104823242, LOC104823245, LOC104823265, LOC104823266, LOC104823268, LOC104823276, LOC104823277, LOC104823304, LOC104823309,
LOC104823320, LOC104823393, LOC104823416, LOC104823439, LOC104823440, LOC104823474, LOC104823498, LOC104823610, LOC104823641, LOC104823654, LOC104823695, LOC104823727, LOC104823772, LOC104823775, LOC104823812, LOC104823863, LOC104823893, LOC104823905, LOC104823924, LOC104823926, LOC104823986, LOC104824024, LOC104824060, LOC104824096, LOC104824142,
LOC104824146, LOC104824163, LOC104824185, LOC104824191, LOC104824201, LOC104824223, LOC104824253, LOC104824286, LOC104824304, LOC104824392, LOC104824426, LOC104824427, LOC104824464, LOC104824466, LOC104824478, LOC104824502, LOC104824526, LOC104824529, LOC104824532, LOC104824539, LOC104824545, LOC104824662, LOC104824672, LOC104824726, LOC104824727,
LOC104824761, LOC104824773, LOC104824784, LOC104824813, LOC104824832, LOC104824842, LOC104824943, LOC104824969, LOC104825003, LOC104825021, LOC104825083, LOC104825098, LOC104825103, LOC104825107, LOC104825144, LOC104825145, LOC104825175, LOC104825188, LOC104825194, LOC104825204, LOC104825241, LOC104825271, LOC104825305, LOC104825333, LOC104825338,
LOC104825342, LOC104825349, LOC104825410, LOC104825478, LOC104825544, LOC104825714, LOC104825745, LOC104825762, LOC104825779, LOC104825820, LOC104825868, LOC104825870, LOC104825872, LOC104825873, LOC104825920, LOC104825957, LOC104825977, LOC104825978, LOC104825984, LOC104825988, LOC104825999, LOC104826004, LOC104826079, LOC104826093, LOC104826117,
LOC104826137, LOC104826138, LOC104826142, LOC104826159, LOC104826160, LOC104826201, LOC104826259, LOC104826276, LOC104826304, LOC104826309, LOC104826328, LOC104826336, LOC104826342, LOC104826343, LOC104826390, LOC104826391, LOC104826461, LOC104826542, LOC104826552, LOC104826568, LOC104826597, LOC104826712, LOC104826794, LOC104826853, LOC104826871,
LOC104826874, LOC104826889, LOC104826898, LOC104826914, LOC104826923, LOC104826928, LOC104826951, LOC104826956, LOC104826959, LOC104826960, LOC104826987, LOC104827067, LOC104827105, LOC104827191, LOC104827194, LOC104827226, LOC104827234, LOC104827244, LOC104827282, LOC104827295, LOC104827299, LOC104827307, LOC104827310, LOC104827314, LOC104827331,
LOC104827390, LOC104827401, LOC104827412, LOC104827432, LOC104827452, LOC104827453, LOC104827484, LOC104827507, LOC104827540, LOC104827544, LOC104827582, LOC104827598, LOC104827634, LOC104827652, LOC104827684, TRNAC-GCA, TRNAI-AAU, TRNAK-UUU, TRNAP-AGG, TRNAP-UGG, TRNAQ-CUG, TRNAQ-UUG, TRNAR-UCG, TRNAR-UCU, TRNAS-GCU,
TRNAT-CGU, TRNAV-UAC, TRNAW-CCA

Regulon: LOC104817250 targets
Product: LOB domain-containing protein 18-like
